L-arginine biosynthesis in Chenopodium quinoa

Class: Amino-acid biosynthesis. Proteins placed by automatic annotation (unreviewed entries).

Sub-pathway: N(2)-acetyl-L-ornithine from L-glutamate
Step 1 of 4: amino-acid N-acetyltransferase (EC 2.3.1.1). Genes: AUR62004014 (A0A803KYA5), AUR62007523 (A0A803L6N4)
  L-glutamate + acetyl-CoA = N-acetyl-L-glutamate + CoA + H(+) [RHEA:24292]
Step 3 of 4: N-acetyl-gamma-glutamyl-phosphate reductase (EC 1.2.1.38). Genes: AUR62035865 (A0A803MVD8), AUR62042921 (A0A803NAC2)
  N-acetyl-L-glutamate 5-semialdehyde + phosphate + NADP(+) = N-acetyl-L-glutamyl 5-phosphate + NADPH + H(+) [RHEA:21588]
Step 4 of 4: acetylornithine transaminase (EC 2.6.1.11). Genes: LOC110698595 (A0A803LE47), LOC110704955 (A0A803LNS5)
  N(2)-acetyl-L-ornithine + 2-oxoglutarate = N-acetyl-L-glutamate 5-semialdehyde + L-glutamate [RHEA:18049]

Not placed at a step:
Other members. Genes: AUR62009263 (A0A803LBM4), AUR62042443 (A0A803N963)
